XMP biosynthesis via de novo pathway in Bifidobacterium samirii

Class: Purine metabolism. Proteins placed by automatic annotation (unreviewed entries).

Sub-pathway: XMP from IMP
Step 1 of 1: IMP dehydrogenase (EC 1.1.1.205). Genes: guaB (D2E24_0106, A0A430FWR4)
  IMP + NAD(+) + H2O = XMP + NADH + H(+) [RHEA:11708]
